# Biosynthesis of various other secondary metabolites - Streptomyces tsukubensis
KEGG pathway stsu00997
Organism: Streptomyces tsukubensis (Prokaryotes > Bacteria > Actinomycetota > Streptomyces)
Genes are placed on KEGG's reference pathway by orthology. The organism may not use every step.
Only part of this genome's gene assignments is listed here.
Class: Metabolism > Biosynthesis of other secondary metabolites

## Reactions
Dimethylallyl diphosphate + Isopentenyl diphosphate <=> Diphosphate + Geranyl diphosphate (R01658, EC 2.5.1.1). Catalysed by geranylgeranyl diphosphate synthase, type I: B7R87_03925, B7R87_08795, B7R87_12785, B7R87_23060, B7R87_29440, B7R87_30835.
Geranyl diphosphate + Isopentenyl diphosphate <=> Diphosphate + trans,trans-Farnesyl diphosphate (R02003, EC 2.5.1.10). Catalysed by geranylgeranyl diphosphate synthase, type I: B7R87_03925, B7R87_08795, B7R87_12785, B7R87_23060, B7R87_29440, B7R87_30835.
trans,trans-Farnesyl diphosphate + Isopentenyl diphosphate <=> Diphosphate + Geranylgeranyl diphosphate (R02061, EC 2.5.1.29). Catalysed by geranylgeranyl diphosphate synthase, type I: B7R87_03925, B7R87_08795, B7R87_12785, B7R87_23060, B7R87_29440, B7R87_30835.
